EMBL GEMs Actinoplanes rectilineatus NRRL B 16090: Carbohydrates and related molecules
Organism: Actinoplanes rectilineatus NRRL B 16090
14 reactions and 8 genes.
The model file names no subsystems; reactions are grouped by the subsystem or pathway that their identifiers have in BiGG, VMH, KEGG or MetaCyc, so a group may be only a fragment of its pathway.

1. Alpha amylase (AAMYL_1), EC 3.2.1.1
   Starch => Dextrin  (extracellular space)
   Genes: WP_045747891.1

2. Aldehyde dehydrogenase  propanal  NAD (ALDD3)
   H2O + NAD+ + Propanal => 2 H+ + NADH + Propionate (n-C3:0)  (cytosol)
   Genes: WP_045746503.1

3. Aldehyde dehydrogenase  aminoacetaldehyde  NAD (ALDD31_1)
   H2O + NAD+ + Aminoacetaldehyde => Glycine + H+ + NADH  (cytosol)
   Genes: WP_045746503.1

4. Aldehyde dehydrogenase  hexanal  NAD (ALDD6), EC 1.2.1.3, 1.2.1.36, 1.2.1.48
   H2O + NAD+ + Hexanal => 2 H+ + Hexanoate (n-C6:0) + NADH  (cytosol)
   Genes: WP_045746503.1

5. Arabinose reductase (ARABRr), EC 1.1.1.2, 1.1.1.21
   L-Arabinose + H+ + NADPH <=> NADP+ + L Arabinitol  (cytosol)
   Genes: WP_045744150.1

6. Glucarate dehydratase (GLCRD_1), EC 4.2.1.40
   D-Glucarate => H2O + 5 Dehydro 4 deoxy D glucarate  (cytosol)
   Genes: WP_045742870.1

7. 5 dehydro 4 deoxyglucarate aldolase (GLCRAL_1), EC 4.1.2.20
   5 Dehydro 4 deoxy D glucarate => Pyruvate + 2 Hydroxy 3 oxopropanoate  (cytosol)

8. 2 hydroxy 3 oxopropionate reductase  NAD (HOXPRx), EC 1.1.1, 1.1.1.60
   (R)-Glycerate + NAD+ <=> H+ + NADH + 2 Hydroxy 3 oxopropanoate  (cytosol)

9. Gluconokinase (GNKr), EC 2.7.1.12
   ATP + D Gluconate => 6-Phospho-D-gluconate + ADP + H+  (cytosol)
   Genes: WP_045745781.1

10. Alpha N arabinofuranosidase (LAAF)
   3 H2O + Alpha L Arabinan => 3 L-Arabinose  (extracellular space)
   Genes: WP_045741779.1 or WP_045743019.1

11. Methyl cis aconitase (MCA)
   2-Methylcitrate <=> Methylisocitrate  (cytosol)

12. Maltodextrin glucosidase  dextrin (MLTG6)
   2 H2O + Dextrin => 2 D-Glucose  (cytosol)
   Genes: WP_045744261.1

13. B phosphoglucomutase (PGMT_B), EC 5.4.2.6
   Beta D glucose 6 phosphate <=> Beta D Glucose 1 phosphate  (cytosol)

14. Tartrate decarboxylase (TARTDC), EC 4.1.1.73
   H+ + L-tartrate => CO2 + (R)-Glycerate  (cytosol)

Genes: WP_045747891.1, WP_045746503.1, WP_045744150.1, WP_045742870.1, WP_045745781.1, WP_045741779.1, WP_045743019.1, WP_045744261.1